Betaine biosynthesis via choline pathway in Paraplanobispora siamensis

Class: Amine and polyamine biosynthesis. Proteins placed by automatic annotation (unreviewed entries).

Sub-pathway: betaine aldehyde from choline (cytochrome c reductase route)
Step 1 of 1: choline dehydrogenase (EC 1.1.99.1). Genes: betA (Psi01_08180, A0A8J3SA15)
  choline + A = betaine aldehyde + AH2 [RHEA:17433]
